A KEGG organism pathway
Organism: Candidatus Palibaumannia cicadellinicola B-GSS (Prokaryotes > Bacteria > other Gammaproteobacteria > Palibaumannia)
Genes are placed on KEGG's reference pathway by orthology. The organism may not use every step.

Interactions and regulation (reference wiring, genes placed by orthology)
Key: -> activation, -| inhibition, => induced expression, =| repressed expression, --- binding, -+- dissociation, ..> indirect effect, -/- lost interaction, ... state change.
ptsI -> ptsH (phosphorylation)
ptsH -> the complex of manZ + manY + manX (phosphorylation)
The complex of manZ + manY + manX is linked to D-Mannose 6-phosphate (relation type not given)
D-Mannose is linked to the complex of manZ + manY + manX (relation type not given)

Genes
ptsI (AB162_052): Phosphoenolpyruvate-protein phosphotransferase of PTS system [K08483; EC 2.7.3.9]
ptsH (AB162_051): phosphocarrier protein HPr [K02784]
manX (AB162_400): PTS system, mannose-specific IIA component / PTS system, mannose-specific IIB component [K02794; EC 2.7.1.191]
manY (AB162_399): PTS system, mannose-specific IIC component [K02795]
manZ (AB162_398): PTS system, mannose-specific IID component [K02796]

This pathway is Phosphotransferase system (PTS) - Candidatus Palibaumannia cicadellinicola B-GSS.
KEGG pathway bcig02060
Class: Environmental Information Processing > Membrane transport
